Protein lipoylation via exogenous pathway in Heterotrigona itama

Class: Protein modification. Proteins placed by automatic annotation (unreviewed entries).

Other members. Genes: MHI_LOCUS923846 (A0A6V7HIY0)
